Organism: Oryza sativa ssp. japonica
Source: MapMan bin assignment (PLAZA 5.0)

Genes assigned to this bin (1):
- LOC107276070 (protein NODULATION SIGNALING PATHWAY 2-like)

MapMan bin: External stimuli response > symbiont > symbiosis signalling pathway > NSP1-NSP2 nodulation initiation complex > component NSP2
Identifier: 26.10.1.6.2
Parent bin: External stimuli response > symbiont > symbiosis signalling pathway > NSP1-NSP2 nodulation initiation complex
